MapMan bin: Cell cycle organisation > organelle division > plastid division > FtsZ ring placement > assembly factor (MinE)
Species: Gossypium hirsutum
Database: MapMan bin assignment (PLAZA 5.0)
Identifier: 13.6.1.2.3
Parent bin: Cell cycle organisation > organelle division > plastid division > FtsZ ring placement

Genes assigned to this bin (3):
- Gohir.A12G162200
- Gohir.D02G127801
- Gohir.D12G165500
